One subsystem of Candida_intermedia (sint-GEM), a genome-scale metabolic model of Sungouiella intermedia: 70 reactions and 35 genes.

1. 3-methyl-2-oxobutanoate decarboxylase, EC 4.1.1.-, 4.1.1.1, 4.1.1.43, 4.1.1.74
   3-methyl-2-oxobutanoate + H+ → carbon dioxide + isobutyraldehyde  (cytoplasm)
   Genes: YDL080C [Candida_intermedia@Seq_3511] or YDL080C [Candida_intermedia@Seq_5169]
   Evidence: PMID 12902239
   MetaNetX MNXR94922

2. aldehyde dehydrogenase (isobutyl alcohol, NAD), EC 1.1.1.-, 1.1.1.1, 1.1.1.284
   H+ + isobutyraldehyde + NADH → isobutanol + NAD  (cytoplasm)
   Genes: YMR083W [Candida_intermedia@Seq_1427] or YMR083W [Candida_intermedia@Seq_4855] or YMR083W [Candida_intermedia@Seq_5413] or YDL168W [Candida_intermedia@Seq_594]
   Evidence: PMID 12702265
   MetaNetX MNXR95718

3. aldehyde dehydrogenase (isobutyl alcohol, NADP), EC 1.1.1.2
   H+ + isobutyraldehyde + NADPH → isobutanol + NADP(+)  (cytoplasm)
   Genes: YCR105W [Candida_intermedia@Seq_4456] or YCR105W [Candida_intermedia@Seq_461]
   Evidence: PMID 11742541, 12423374
   MetaNetX MNXR95719

4. aldehyde dehydrogenase (acetaldehyde, NADP), EC 1.2.1.4
   acetaldehyde + H2O + NADP(+) → acetate + 2 H+ + NADPH  (cytoplasm)
   Genes: YER073W [Candida_intermedia@Seq_3997]
   Evidence: PMID 15256563
   KEGG R00711; MetaNetX MNXR95750

5. acetyl-CoA synthetase, EC 6.2.1.1
   acetate + ATP + coenzyme A → acetyl-CoA + AMP + diphosphate  (cytoplasm)
   Genes: YAL054C [Candida_intermedia@Seq_5400] or YAL054C [Candida_intermedia@Seq_924]
   Evidence: PMID 8910545
   KEGG R00235; MetaNetX MNXR95413

6. aldehyde dehydrogenase (indole-3-acetaldehyde, NADP), EC 1.2.1.4
   H2O + indol-3-ylacetaldehyde + NADP(+) → 2 H+ + indole-3-acetate + NADPH  (cytoplasm)
   Genes: YER073W [Candida_intermedia@Seq_3997]
   MetaNetX MNXR95746

7. 3-methyl-2-oxopentanoate decarboxylase, EC 4.1.1.-, 4.1.1.1, 4.1.1.43, 4.1.1.74
   (S)-3-methyl-2-oxopentanoate + H+ → 2-methylbutanal + carbon dioxide  (cytoplasm)
   Genes: YDL080C [Candida_intermedia@Seq_3511] or YDL080C [Candida_intermedia@Seq_5169]
   Evidence: PMID 12902239
   KEGG R03894; MetaNetX MNXR94925

8. aldehyde dehydrogenase (2-methylbutanol, NAD), EC 1.1.1.-, 1.1.1.1, 1.1.1.284
   2-methylbutanal + H+ + NADH → 2-methylbutanol + NAD  (cytoplasm)
   Genes: YMR083W [Candida_intermedia@Seq_1427] or YMR083W [Candida_intermedia@Seq_4855] or YMR083W [Candida_intermedia@Seq_5413] or YDL168W [Candida_intermedia@Seq_594]
   Evidence: PMID 12702265
   MetaNetX MNXR95716

9. aldehyde dehydrogenase (2-methylbutanol, NADP), EC 1.1.1.-, 1.1.1.2
   2-methylbutanal + H+ + NADPH → 2-methylbutanol + NADP(+)  (cytoplasm)
   Genes: YOR120W [Candida_intermedia@Seq_1351] or YCR105W [Candida_intermedia@Seq_4456] or YCR105W [Candida_intermedia@Seq_461] or YOR120W [Candida_intermedia@Seq_4948] or YOR120W [Candida_intermedia@Seq_5221]
   Evidence: PMID 12210903, 12423374
   MetaNetX MNXR95717

10. 4-methyl-2-oxopentanoate decarboxylase, EC 4.1.1.-
   4-methyl-2-oxopentanoate + H+ → 3-methylbutanal + carbon dioxide  (cytoplasm)
   Genes: YDL080C [Candida_intermedia@Seq_3511] or YDL080C [Candida_intermedia@Seq_5169]
   Evidence: PMID 12902239
   MetaNetX MNXR95033

11. aldehyde dehydrogenase (isoamyl alcohol, NAD), EC 1.1.1.-, 1.1.1.1, 1.1.1.284
   3-methylbutanal + H+ + NADH → isoamylol + NAD  (cytoplasm)
   Genes: YMR083W [Candida_intermedia@Seq_1427] or YMR083W [Candida_intermedia@Seq_4855] or YMR083W [Candida_intermedia@Seq_5413] or YDL168W [Candida_intermedia@Seq_594]
   Evidence: PMID 12702265
   KEGG R05685; MetaNetX MNXR95720

12. aldehyde dehydrogenase (isoamyl alcohol, NADP), EC 1.1.1.2
   3-methylbutanal + H+ + NADPH → isoamylol + NADP(+)  (cytoplasm)
   Genes: YCR105W [Candida_intermedia@Seq_4456] or YCR105W [Candida_intermedia@Seq_461]
   Evidence: PMID 11742541, 12423374
   KEGG R05686; MetaNetX MNXR95721

13. acetyl-CoA synthetase nuclear, EC 6.2.1.1
   acetate + ATP + coenzyme A → acetyl-CoA + AMP + diphosphate  (nucleus)
   Genes: YAL054C [Candida_intermedia@Seq_5400] or YAL054C [Candida_intermedia@Seq_924]
   Evidence: PMID 16857587
   KEGG R00235; MetaNetX MNXR95413

14. mitochondrial alcohol dehydrogenase, EC 1.1.1.1
   acetaldehyde + H+ + NADH → ethanol + NAD  (mitochondrion)
   Genes: YMR083W [Candida_intermedia@Seq_1427] or YMR083W [Candida_intermedia@Seq_4855] or YMR083W [Candida_intermedia@Seq_5413]
   Evidence: PMID 12499363
   KEGG R00754; MetaNetX MNXR95725

15. aldehyde dehydrogenase (2-methylbutanol, NAD), EC 1.1.1.1
   2-methylbutanal + H+ + NADH → 2-methylbutanol + NAD  (mitochondrion)
   Genes: YMR083W [Candida_intermedia@Seq_1427] or YMR083W [Candida_intermedia@Seq_4855] or YMR083W [Candida_intermedia@Seq_5413]
   Evidence: PMID 12499363
   MetaNetX MNXR95716

16. aldehyde dehydrogenase (2-phenylethanol, NAD), EC 1.1.1.-, 1.1.1.1, 1.1.1.284
   H+ + NADH + phenylacetaldehyde → 2-phenylethanol + NAD  (cytoplasm)
   Genes: YMR083W [Candida_intermedia@Seq_1427] or YMR083W [Candida_intermedia@Seq_4855] or YMR083W [Candida_intermedia@Seq_5413] or YDL168W [Candida_intermedia@Seq_594]
   Evidence: PMID 12702265
   KEGG R02611; MetaNetX MNXR95722

17. aldehyde dehydrogenase (2-phenylethanol, NAD), EC 1.1.1.1
   H+ + NADH + phenylacetaldehyde → 2-phenylethanol + NAD  (mitochondrion)
   Genes: YMR083W [Candida_intermedia@Seq_1427] or YMR083W [Candida_intermedia@Seq_4855] or YMR083W [Candida_intermedia@Seq_5413]
   Evidence: PMID 12499363
   KEGG R02611; MetaNetX MNXR95722

18. aldehyde dehydrogenase (2-phenylethanol, NADP), EC 1.1.1.2
   H+ + NADPH + phenylacetaldehyde → 2-phenylethanol + NADP(+)  (cytoplasm)
   Genes: YCR105W [Candida_intermedia@Seq_4456] or YCR105W [Candida_intermedia@Seq_461]
   Evidence: PMID 11742541, 12423374
   MetaNetX MNXR95723

19. aldehyde dehydrogenase (3-aminopropanal, NAD), EC 1.2.1.3
   3-aminopropanal + H2O + NAD → beta-alanine + 2 H+ + NADH  (cytoplasm)
   Genes: YMR110C [Candida_intermedia@Seq_5250] or YMR170C [Candida_intermedia@Seq_3263]
   Evidence: PMID 12586697
   MetaNetX MNXR95748

20. aldehyde dehydrogenase (acetylaldehyde, NAD), EC 1.2.1.5
   acetaldehyde + H2O + NAD → acetate + 2 H+ + NADH  (mitochondrion)
   Genes: YER073W [Candida_intermedia@Seq_3997]
   Evidence: PMID 15256563
   KEGG R00710; MetaNetX MNXR95749

21. acetyl-CoA synthetase, EC 6.2.1.1
   acetate + ATP + coenzyme A → acetyl-CoA + AMP + diphosphate  (mitochondrion)
   Genes: YAL054C [Candida_intermedia@Seq_5400] or YAL054C [Candida_intermedia@Seq_924]
   KEGG R00235; MetaNetX MNXR95413

22. aldehyde dehydrogenase (acetylaldehyde, NADP), EC 1.2.1.5
   acetaldehyde + H2O + NADP(+) → acetate + 2 H+ + NADPH  (mitochondrion)
   Genes: YER073W [Candida_intermedia@Seq_3997]
   Evidence: PMID 15256563
   KEGG R00711; MetaNetX MNXR95750

23. aldehyde dehydrogenase (indole-3-acetaldehyde, NAD), EC 1.2.1.5
   H2O + indol-3-ylacetaldehyde + NAD → 2 H+ + indole-3-acetate + NADH  (mitochondrion)
   Genes: YER073W [Candida_intermedia@Seq_3997]
   KEGG R02678; MetaNetX MNXR95744

24. aldehyde dehydrogenase (indole-3-acetaldehyde, NADP), EC 1.2.1.5
   H2O + indol-3-ylacetaldehyde + NADP(+) → 2 H+ + indole-3-acetate + NADPH  (mitochondrion)
   Genes: YER073W [Candida_intermedia@Seq_3997]
   Evidence: PMID 9675847
   MetaNetX MNXR95746

25. aldehyde dehydrogenase (isoamyl alcohol, NAD), EC 1.1.1.1
   3-methylbutanal + H+ + NADH → isoamylol + NAD  (mitochondrion)
   Genes: YMR083W [Candida_intermedia@Seq_1427] or YMR083W [Candida_intermedia@Seq_4855] or YMR083W [Candida_intermedia@Seq_5413]
   Evidence: PMID 12499363
   KEGG R05685; MetaNetX MNXR95720

26. aldehyde dehydrogenase (isobutyl alcohol, NAD), EC 1.1.1.1
   H+ + isobutyraldehyde + NADH → isobutanol + NAD  (mitochondrion)
   Genes: YMR083W [Candida_intermedia@Seq_1427] or YMR083W [Candida_intermedia@Seq_4855] or YMR083W [Candida_intermedia@Seq_5413]
   Evidence: PMID 12499363
   MetaNetX MNXR95718

27. aldehyde dehydrogenase (phenylacetaldehyde, NAD), EC 1.2.1.3
   H2O + NAD + phenylacetaldehyde → 2 H+ + NADH + phenylacetic acid  (cytoplasm)
   Genes: YMR170C [Candida_intermedia@Seq_3263]
   Evidence: PMID 8801420
   KEGG R02536; MetaNetX MNXR95743

28. aldehyde dehydrogenase (tryptophol, NAD), EC 1.1.1.1
   H+ + indol-3-ylacetaldehyde + NADH → NAD + tryptophol  (mitochondrion)
   Genes: YMR083W [Candida_intermedia@Seq_1427] or YMR083W [Candida_intermedia@Seq_4855] or YMR083W [Candida_intermedia@Seq_5413]
   Evidence: PMID 12499363
   KEGG R02679; MetaNetX MNXR95724

29. Aminobutyraldehyde dehydrogenase, EC 1.2.1.5
   4-aminobutanal + H2O + NAD → gamma-aminobutyrate + 2 H+ + NADH  (mitochondrion)
   Genes: YER073W [Candida_intermedia@Seq_3997]
   KEGG R02549; MetaNetX MNXR95191

30. D-fructose 1-phosphate D-glyceraldehyde-3-phosphate-lyase, EC 4.1.2.13
   D-fructose 1-phosphate ⇌ D-glyceraldehyde + dihydroxyacetone phosphate  (cytoplasm)
   Genes: YKL060C [Candida_intermedia@Seq_4943]
   KEGG R02568; MetaNetX MNXR99460

31. fructose-bisphosphate aldolase, EC 4.1.2.13
   D-fructose 1,6-bisphosphate ⇌ dihydroxyacetone phosphate + glyceraldehyde 3-phosphate  (cytoplasm)
   Genes: YKL060C [Candida_intermedia@Seq_4943]
   Evidence: PMID 8435847
   MetaNetX MNXR124532

32. sedoheptulose 1,7-bisphosphate D-glyceraldehyde-3-phosphate-lyase, EC 4.1.2.13
   sedoheptulose 1,7-bisphosphate ⇌ D-erythrose 4-phosphate + dihydroxyacetone phosphate  (cytoplasm)
   Genes: YKL060C [Candida_intermedia@Seq_4943]
   KEGG R01829; MetaNetX MNXR99461

33. triose-phosphate isomerase, EC 5.3.1.1
   dihydroxyacetone phosphate ⇌ glyceraldehyde 3-phosphate  (cytoplasm)
   Genes: YDR050C [Candida_intermedia@Seq_4983]
   Evidence: PMID 6759603
   MetaNetX MNXR104918

34. glyceraldehyde-3-phosphate dehydrogenase, EC 1.2.1.12
   glyceraldehyde 3-phosphate + NAD + phosphate ⇌ 1,3-bisphospho-D-glycerate + H+ + NADH  (cytoplasm)
   Genes: YJR009C [Candida_intermedia@Seq_1373] or YJR009C [Candida_intermedia@Seq_784]
   Evidence: PMID 3905788
   MetaNetX MNXR100040

35. diphosphoglyceromutase, EC 5.4.2.11
   1,3-bisphospho-D-glycerate ⇌ 2,3-bisphospho-D-glyceric acid + H+  (cytoplasm)
   Genes: YKL152C [Candida_intermedia@Seq_4962]
   Evidence: PMID 6313356
   KEGG R01662; MetaNetX MNXR107112

36. phosphoglycerate kinase, EC 2.7.2.3
   1,3-bisphospho-D-glycerate + ADP ⇌ 3-phosphonato-D-glycerate(3-) + ATP  (cytoplasm)
   Genes: YCR012W [Candida_intermedia@Seq_1913]
   Evidence: PMID 6347186
   KEGG R01512; MetaNetX MNXR102538

37. phosphoglycerate mutase, EC 5.4.2.11
   3-phosphonato-D-glycerate(3-) ⇌ 2-phospho-D-glyceric acid  (cytoplasm)
   Genes: YOR283W [Candida_intermedia@Seq_1662] or YKL152C [Candida_intermedia@Seq_4962]
   Evidence: PMID 3033435
   KEGG R01518; MetaNetX MNXR102547

38. enolase, EC 4.2.1.11
   2-phospho-D-glyceric acid ⇌ H2O + phosphoenolpyruvate  (cytoplasm)
   Genes: YPL281C [Candida_intermedia@Seq_118] or Candida_intermedia@Seq_1398 or YPL281C [Candida_intermedia@Seq_766]
   Evidence: PMID 7520111
   KEGG R00658; MetaNetX MNXR97932

39. pyruvate kinase, EC 2.7.1.40
   ADP + H+ + phosphoenolpyruvate → ATP + pyruvate  (cytoplasm)
   Genes: YOR347C [Candida_intermedia@Seq_5168]
   Evidence: PMID 6185493
   KEGG R00200; MetaNetX MNXR103371

40. pyruvate decarboxylase, EC 4.1.1.-, 4.1.1.1, 4.1.1.43, 4.1.1.74
   H+ + pyruvate → acetaldehyde + carbon dioxide  (cytoplasm)
   Genes: YDL080C [Candida_intermedia@Seq_3511] or YDL080C [Candida_intermedia@Seq_5169]
   KEGG R00224; MetaNetX MNXR103379

41. acetaldehyde condensation, EC 4.1.1.-, 4.1.1.1, 4.1.1.43, 4.1.1.74
   2 acetaldehyde → (R)-acetoin  (cytoplasm)
   Genes: YDL080C [Candida_intermedia@Seq_3511] or YDL080C [Candida_intermedia@Seq_5169]
   Evidence: PMID 12902239
   MetaNetX MNXR95211

42. pyruvate decarboxylase (acetoin-forming), EC 4.1.1.-, 4.1.1.1, 4.1.1.43, 4.1.1.74
   acetaldehyde + H+ + pyruvate → (R)-acetoin + carbon dioxide  (cytoplasm)
   Genes: YDL080C [Candida_intermedia@Seq_3511] or YDL080C [Candida_intermedia@Seq_5169]
   Evidence: PMID 12902239
   MetaNetX MNXR103380

43. alcohol dehydrogenase, (acetaldehyde to ethanol), EC 1.1.1.1
   acetaldehyde + H+ + NADH → ethanol + NAD  (cytoplasm)
   Genes: YMR083W [Candida_intermedia@Seq_1427] or YMR083W [Candida_intermedia@Seq_4855] or YMR083W [Candida_intermedia@Seq_5413]
   Evidence: PMID 12499363
   KEGG R00754; MetaNetX MNXR95725

44. alcohol dehydrogenase (ethanol to acetaldehyde), EC 1.1.1.1
   ethanol + NAD → acetaldehyde + H+ + NADH  (cytoplasm)
   Genes: YMR083W [Candida_intermedia@Seq_1427] or YMR083W [Candida_intermedia@Seq_4855] or YMR083W [Candida_intermedia@Seq_5413]
   Evidence: PMID 12702265
   KEGG R00754; MetaNetX MNXR95725

45. acetaldehyde dehydrogenase, EC 1.2.1.3
   acetaldehyde + H2O + NAD → acetate + H+ + NADH  (cytoplasm)
   Genes: YMR110C [Candida_intermedia@Seq_5250] or YMR170C [Candida_intermedia@Seq_3263] or YER073W [Candida_intermedia@Seq_3997]
   KEGG R00711; MetaNetX MNXR95750

46. formaldehyde dehydrogenase, EC 1.1.1.-, 1.1.1.1, 1.1.1.284
   formaldehyde + glutathione + NAD → H+ + NADH + S-formylglutathione  (cytoplasm)
   Genes: YDL168W [Candida_intermedia@Seq_594]
   MetaNetX MNXR99236

47. glycine cleavage system, EC 1.4.4.2, 1.8.1.4, 2.1.2.10
   L-glycine + NAD + THF → 5,10-methylenetetrahydrofolate + ammonium + carbon dioxide + NADH  (mitochondrion)
   Genes: YAL044C [Candida_intermedia@Seq_3000] and YDR019C [Candida_intermedia@Seq_5046] and YFL018C [Candida_intermedia@Seq_5119] and YMR189W [Candida_intermedia@Seq_1684]

48. hexokinase (D-fructose:ATP), EC 2.7.1.1
   ATP + D-fructose → ADP + D-fructose 6-phosphate + H+  (cytoplasm)
   Genes: YLR446W [Candida_intermedia@Seq_1160] or YGL253W [Candida_intermedia@Seq_4642]
   KEGG R00760; MetaNetX MNXR106668

49. glucose-6-phosphate isomerase, EC 5.3.1.9
   D-glucose 6-phosphate ⇌ D-fructose 6-phosphate  (cytoplasm)
   Genes: YBR196C [Candida_intermedia@Seq_4227]
   Evidence: PMID 8435847
   KEGG R00771; MetaNetX MNXR106678

50. phosphofructokinase, EC 2.7.1.11
   ATP + D-fructose 6-phosphate → ADP + D-fructose 1,6-bisphosphate + H+  (cytoplasm)
   Genes: YGR240C [Candida_intermedia@Seq_1807] or YGR240C [Candida_intermedia@Seq_4965]
   Evidence: PMID 3007939
   KEGG R00756; MetaNetX MNXR106666

51. fructose-bisphosphatase, EC 3.1.3.11
   D-fructose 1,6-bisphosphate + H2O → D-fructose 6-phosphate + phosphate  (cytoplasm)
   Genes: YLR377C [Candida_intermedia@Seq_2122]
   KEGG R00762; MetaNetX MNXR106670

52. hexokinase (D-glucose:ATP), EC 2.7.1.1, 2.7.1.2
   ATP + D-glucose → ADP + D-glucose 6-phosphate + H+  (cytoplasm)
   Genes: YLR446W [Candida_intermedia@Seq_1160] or YDR516C [Candida_intermedia@Seq_4734] or YGL253W [Candida_intermedia@Seq_4642]
   Evidence: PMID 6394965
   KEGG R00299; MetaNetX MNXR100612

53. phosphoglucomutase, EC 5.4.2.2
   D-glucose 6-phosphate ⇌ D-glucose 1-phosphate  (cytoplasm)
   Genes: YKL127W [Candida_intermedia@Seq_2860]
   Evidence: PMID 18042468, 8119301
   KEGG R08639; MetaNetX MNXR102548

54. hexokinase (D-mannose:ATP), EC 2.7.1.1
   ATP + D-mannose → ADP + D-mannose 6-phosphate + H+  (cytoplasm)
   Genes: YLR446W [Candida_intermedia@Seq_1160] or YGL253W [Candida_intermedia@Seq_4642]
   KEGG R01326; MetaNetX MNXR95795

55. indole-3-pyruvate decarboxylase, EC 4.1.1.-, 4.1.1.1, 4.1.1.43, 4.1.1.74
   H+ + indole-3-pyruvate → carbon dioxide + indol-3-ylacetaldehyde  (cytoplasm)
   Genes: YDL080C [Candida_intermedia@Seq_3511] or YDL080C [Candida_intermedia@Seq_5169]
   Evidence: PMID 12902239
   KEGG R01974; MetaNetX MNXR100837

56. aldehyde dehydrogenase (tryptophol, NAD), EC 1.1.1.-, 1.1.1.1, 1.1.1.284
   H+ + indol-3-ylacetaldehyde + NADH → NAD + tryptophol  (cytoplasm)
   Genes: YMR083W [Candida_intermedia@Seq_1427] or YMR083W [Candida_intermedia@Seq_4855] or YMR083W [Candida_intermedia@Seq_5413] or YDL168W [Candida_intermedia@Seq_594]
   Evidence: PMID 12702265
   KEGG R02679; MetaNetX MNXR95724

57. phosphoenolpyruvate carboxykinase, EC 4.1.1.49
   ATP + oxaloacetate → ADP + carbon dioxide + phosphoenolpyruvate  (cytoplasm)
   Genes: YKR097W [Candida_intermedia@Seq_2468]
   KEGG R00341; MetaNetX MNXR103099

58. phosphopentomutase, EC 5.4.2.2, 5.4.2.7
   alpha-D-ribose 1-phosphate(2-) ⇌ ribose-5-phosphate  (cytoplasm)
   Genes: YKL127W [Candida_intermedia@Seq_2860] or YMR278W [Candida_intermedia@Seq_90]
   MetaNetX MNXR103115

59. tetrahydrofolate aminomethyltransferase, EC 1.4.4.2, 1.8.1.4, 2.1.2.10
   5,10-methenyl-THF + H2O → 5-formyltetrahydrofolic acid + H+  (mitochondrion)
   Genes: YAL044C [Candida_intermedia@Seq_3000] and YDR019C [Candida_intermedia@Seq_5046] and YFL018C [Candida_intermedia@Seq_5119] and YMR189W [Candida_intermedia@Seq_1684]
   MetaNetX MNXR99614

60. UDPglucose 4-epimerase, EC 5.1.3.2, 5.1.3.3
   UDP-D-glucose ⇌ UDP-D-galactose  (cytoplasm)
   Genes: YBR019C [Candida_intermedia@Seq_2479] or YBR019C [Candida_intermedia@Seq_3332]
   MetaNetX MNXR105057

61. glycine-cleavage complex (lipoamide), EC 1.4.4.2, 1.8.1.4, 2.1.2.10
   H+ + L-glycine + lipoamide → carbon dioxide + S(8)-aminomethyldihydrolipoamide  (mitochondrion)
   Genes: YAL044C [Candida_intermedia@Seq_3000] and YDR019C [Candida_intermedia@Seq_5046] and YFL018C [Candida_intermedia@Seq_5119] and YMR189W [Candida_intermedia@Seq_1684]
   MetaNetX MNXR100065

62. glycine-cleavage system (lipoamide), EC 1.4.4.2, 1.8.1.4, 2.1.2.10
   S(8)-aminomethyldihydrolipoamide + THF → 5,10-methylenetetrahydrofolate + ammonium + dihydrolipoamide  (mitochondrion)
   Genes: YAL044C [Candida_intermedia@Seq_3000] and YDR019C [Candida_intermedia@Seq_5046] and YFL018C [Candida_intermedia@Seq_5119] and YMR189W [Candida_intermedia@Seq_1684]

63. glycine-cleavage complex (lipoamide), EC 1.2.4.2, 1.4.4.2, 1.8.1.4, 2.1.2.10, 2.3.1.61
   dihydrolipoamide + NAD → H+ + lipoamide + NADH  (mitochondrion)
   Genes: (YAL044C [Candida_intermedia@Seq_3000] and YDR019C [Candida_intermedia@Seq_5046] and YFL018C [Candida_intermedia@Seq_5119] and YMR189W [Candida_intermedia@Seq_1684]) or (YDR148C [Candida_intermedia@Seq_3016] and YFL018C [Candida_intermedia@Seq_5119] and YIL125W [Candida_intermedia@Seq_4922])
   KEGG R01698; MetaNetX MNXR100066

64. oxoglutarate dehydrogenase (lipoamide), EC 1.2.4.2, 1.8.1.4, 2.3.1.61
   2-oxoglutarate + H+ + lipoamide → carbon dioxide + S(8)-succinyldihydrolipoamide  (mitochondrion)
   Genes: YDR148C [Candida_intermedia@Seq_3016] and YFL018C [Candida_intermedia@Seq_5119] and YIL125W [Candida_intermedia@Seq_4922]
   Evidence: PMID 10224250
   MetaNetX MNXR95657

65. oxoglutarate dehydrogenase (dihydrolipoamide S-succinyltransferase), EC 1.2.4.2, 1.8.1.4, 2.3.1.61
   coenzyme A + S(8)-succinyldihydrolipoamide → dihydrolipoamide + succinyl-CoA  (mitochondrion)
   Genes: YDR148C [Candida_intermedia@Seq_3016] and YFL018C [Candida_intermedia@Seq_5119] and YIL125W [Candida_intermedia@Seq_4922]
   Evidence: PMID 2178788
   MetaNetX MNXR95656

66. glycine-cleavage complex (lipoylprotein), EC 1.4.4.2, 1.8.1.4, 2.1.2.10
   H+ + L-glycine + lipoylprotein → carbon dioxide + S(8)-aminomethyldihydrolipoylprotein  (mitochondrion)
   Genes: YAL044C [Candida_intermedia@Seq_3000] and YDR019C [Candida_intermedia@Seq_5046] and YFL018C [Candida_intermedia@Seq_5119] and YMR189W [Candida_intermedia@Seq_1684]
   KEGG R03425; MetaNetX MNXR100067

67. glycine-cleavage complex (lipoylprotein), EC 1.4.4.2, 1.8.1.4, 2.1.2.10
   S(8)-aminomethyldihydrolipoylprotein + THF → 5,10-methylenetetrahydrofolate + ammonium + dihydrolipoylprotein  (mitochondrion)
   Genes: YAL044C [Candida_intermedia@Seq_3000] and YDR019C [Candida_intermedia@Seq_5046] and YFL018C [Candida_intermedia@Seq_5119] and YMR189W [Candida_intermedia@Seq_1684]

68. glycine-cleavage complex (lipoylprotein), EC 1.4.4.2, 1.8.1.4, 2.1.2.10
   dihydrolipoylprotein + NAD → H+ + lipoylprotein + NADH  (mitochondrion)
   Genes: YAL044C [Candida_intermedia@Seq_3000] and YDR019C [Candida_intermedia@Seq_5046] and YFL018C [Candida_intermedia@Seq_5119] and YMR189W [Candida_intermedia@Seq_1684]
   KEGG R03815; MetaNetX MNXR100069

69. phosphofructokinase (s7p), EC 2.7.1.11
   ATP + sedoheptulose 7-phosphate → ADP + H+ + sedoheptulose 1,7-bisphosphate  (cytoplasm)
   Genes: YGR240C [Candida_intermedia@Seq_1807] or YGR240C [Candida_intermedia@Seq_4965]
   KEGG R01843; MetaNetX MNXR102510

70. sedoheptulose bisphosphatase, EC 3.1.3.37
   sedoheptulose 1,7-bisphosphate → phosphate + sedoheptulose 7-phosphate  (cytoplasm)
   Genes: YKR043C [Candida_intermedia@Seq_1778]
   Evidence: PMID 21663798, 22672422
   KEGG R01845; MetaNetX MNXR104279

Subsystem: Glycolysis